A KEGG organism pathway
Organism: Trueperella bernardiae (Prokaryotes > Bacteria > Actinomycetota > Trueperella)
Genes are placed on KEGG's reference pathway by orthology. The organism may not use every step.
Only part of this genome's gene assignments is listed here.

[Reaction sequence 1 (genes listed for only part of it)]
Step 1: Pyruvate => (R)-2-Methylmalate. Reaction R07399.
Step 2: (R)-2-Methylmalate <=> 2-Methylmaleate. (R)-2-Methylmalate <=> 2-Methylmaleate + H2O (R03896, EC 4.2.1.35). Catalysed by 3-isopropylmalate/(R)-2-methylmalate dehydratase large subunit: leuC (QPC17_05665); 3-isopropylmalate/(R)-2-methylmalate dehydratase small subunit: leuD (QPC17_05660).
Step 3: 2-Methylmaleate <=> D-erythro-3-Methylmalate. 2-Methylmaleate + H2O <=> D-erythro-3-Methylmalate (R03898, EC 4.2.1.35). Catalysed by 3-isopropylmalate/(R)-2-methylmalate dehydratase large subunit: leuC; 3-isopropylmalate/(R)-2-methylmalate dehydratase small subunit: leuD.
Step 4: D-erythro-3-Methylmalate <=> 2-Oxobutanoate. 2-Oxobutanoate + CO2 + NADH + H+ <=> D-erythro-3-Methylmalate + NAD+ (R00994, EC 1.1.1.85). Catalysed by 3-isopropylmalate dehydrogenase: QPC17_06345.

[Further reactions]
- Pyruvate => (S)-2-Acetolactate. (S)-2-Acetolactate + CO2 <=> 2 Pyruvate (R00226, EC 2.2.1.6). Catalysed by acetolactate synthase I/II/III large subunit: QPC17_06365; acetolactate synthase I/III small subunit: ilvN (QPC17_06360).
- Itaconate <=> Itaconyl-CoA. ATP + Itaconate + CoA <=> ADP + Orthophosphate + Itaconyl-CoA (R02404, EC 6.2.1.5). Catalysed by succinyl-CoA synthetase alpha subunit: sucD (QPC17_02395); succinyl-CoA synthetase beta subunit: sucC (QPC17_02390).

This pathway is C5-Branched dibasic acid metabolism - Trueperella bernardiae.
KEGG pathway tber00660
Class: Metabolism > Carbohydrate metabolism
